Organism: Bradyrhizobium archetypum. Proteins placed by automatic annotation (unreviewed entries).

Member: 3-deoxy-8-phosphooctulonate synthase (EC 2.5.1.55). Genes: kdsA (HCN50_29195, A0A7Y4M4W3)
  D-arabinose 5-phosphate + phosphoenolpyruvate + H2O = 3-deoxy-alpha-D-manno-2-octulosonate-8-phosphate + phosphate [RHEA:14053]

Pathway: lipopolysaccharide biosynthesis (bacterial outer membrane biogenesis) in Bradyrhizobium archetypum.
